One subsystem of EMBL GEMs Clostridium acetireducens DSM 10703, a genome-scale metabolic model of Clostridium acetireducens DSM 10703: 58 reactions and 21 genes.
The model file names no subsystems; reactions are grouped by the subsystem or pathway that their identifiers have in BiGG, VMH, KEGG or MetaCyc, so a group may be only a fragment of its pathway.

1. 1,2 diacylglycerol transport via flipping (periplasm to cytoplasm, n-C12:0)
   1,2-Diacyl-sn-glycerol (didodecanoyl, n-C12:0) [periplasm] => 1,2-Diacyl-sn-glycerol (didodecanoyl, n-C12:0) [cytosol]

2. 1,2 diacylglycerol transport via flipping (periplasm to cytoplasm, n-C14:0)
   1,2-Diacyl-sn-glycerol (ditetradecanoyl, n-C14:0) [periplasm] => 1,2-Diacyl-sn-glycerol (ditetradecanoyl, n-C14:0) [cytosol]

3. 1,2 diacylglycerol transport via flipping (periplasm to cytoplasm, n-C16:0)
   1,2-Diacyl-sn-glycerol (dihexadecanoyl, n-C16:0) [periplasm] => 1,2-Diacyl-sn-glycerol (dihexadecanoyl, n-C16:0) [cytosol]

4. 1,2 diacylglycerol transport via flipping (periplasm to cytoplasm, n-C16:1)
   1,2-Diacyl-sn-glycerol (dihexadec-9-enoyl, n-C16:1) [periplasm] => 1,2-Diacyl-sn-glycerol (dihexadec-9-enoyl, n-C16:1) [cytosol]

5. 1,2 diacylglycerol transport via flipping (periplasm to cytoplasm, n-C18:0)
   1,2-Diacyl-sn-glycerol (dioctadecanoyl, n-C18:0) [periplasm] => 1,2-Diacyl-sn-glycerol (dioctadecanoyl, n-C18:0) [cytosol]

6. 1,2 diacylglycerol transport via flipping (periplasm to cytoplasm, n-C18:1)
   1,2-Diacyl-sn-glycerol (dioctadec-11-enoyl, n-C18:1) [periplasm] => 1,2-Diacyl-sn-glycerol (dioctadec-11-enoyl, n-C18:1) [cytosol]

7. 2-Acyl-sn-glycero-3-phosphoglycerol (n-C14:1) transporter via facilitated diffusion (periplasm)
   2-Acyl-sn-glycero-3-phosphoglycerol (n-C14:1) [periplasm] => 2-Acyl-sn-glycero-3-phosphoglycerol (n-C14:1) [cytosol]

8. 2-Acyl-sn-glycero-3-phosphoglycerol (n-C16:0) transporter via facilitated diffusion (periplasm)
   2-Acyl-sn-glycero-3-phosphoglycerol (n-C16:0) [periplasm] => 2-Acyl-sn-glycero-3-phosphoglycerol (n-C16:0) [cytosol]

9. H+/Isovalerate symport (periplasm)
   H+ [periplasm] + 3-Methylbutanoic acid [periplasm] => H+ [cytosol] + 3-Methylbutanoic acid [cytosol]

10. 4 hydroxyphenylacetate transport in via proton symport periplasm
   H+ [periplasm] + 4-Hydroxyphenylacetate [periplasm] => H+ [cytosol] + 4-Hydroxyphenylacetate [cytosol]
   Genes: WP_070110307.1

11. Adenine transport via proton symport (reversible) (periplasm)
   Adenine [periplasm] + H+ [periplasm] <=> Adenine [cytosol] + H+ [cytosol]
   Genes: WP_070109983.1

12. Arginine/agmatine antiport (periplasm)
   Agmatine [cytosol] + L-Arginine [periplasm] <=> L-Arginine [cytosol] + Agmatine [periplasm]
   Genes: WP_070110668.1

13. Butyrate transport via proton symport, reversible (periplasm)
   Butyrate (n-C4:0) [periplasm] + H+ [periplasm] <=> Butyrate (n-C4:0) [cytosol] + H+ [cytosol]

14. CO2 transporter via diffusion (periplasm)
   CO2 [periplasm] <=> CO2 [cytosol]
   Genes: none (spontaneous)

15. Iron (II) transport via ABC system (GTP) (periplasm)
   GTP [cytosol] + H2O [cytosol] + Fe2+ [periplasm] => Fe2+ [cytosol] + GDP [cytosol] + H+ [cytosol] + Phosphate [cytosol]
   Genes: WP_070109120.1

16. Iron (III) transport via ABC system (GTP) (periplasm)
   GTP [cytosol] + H2O [cytosol] + Fe3+ [periplasm] => Fe3+ [cytosol] + GDP [cytosol] + H+ [cytosol] + Phosphate [cytosol]
   Genes: WP_070109120.1

17. Formate transport via diffusion (cytoplasm to periplasm)
   Formate [cytosol] => Formate [periplasm]

18. Guanine transport in via proton symport (periplasm)
   Guanine [periplasm] + H+ [periplasm] => Guanine [cytosol] + H+ [cytosol]
   Genes: WP_070109983.1

19. H2O transport via diffusion (periplasm)
   H2O [periplasm] <=> H2O [cytosol]
   Genes: none (spontaneous)

20. Hypoxanthine transport in via proton symport (periplasm)
   H+ [periplasm] + Hypoxanthine [periplasm] => H+ [cytosol] + Hypoxanthine [cytosol]
   Genes: WP_070109983.1

21. Methanol reversible transport via diffusion (periplasm)
   Methanol [periplasm] <=> Methanol [cytosol]
   Genes: none (spontaneous)

22. Nitrogen exchange, diffusion (periplasm)
   Nitrogen [periplasm] <=> Nitrogen [cytosol]

23. Phosphatidate transport via ABC system (n-C12:0, periplasm)
   ATP [cytosol] + H2O [cytosol] + 1,2-didodecanoyl-sn-glycerol 3-phosphate [cytosol] => ADP [cytosol] + H+ [cytosol] + Phosphate [cytosol] + 1,2-didodecanoyl-sn-glycerol 3-phosphate [periplasm]
   Genes: WP_070109590.1

24. Phosphatidate transport via ABC system (n-C14:0, periplasm)
   ATP [cytosol] + H2O [cytosol] + 1,2-ditetradecanoyl-sn-glycerol 3-phosphate [cytosol] => ADP [cytosol] + H+ [cytosol] + Phosphate [cytosol] + 1,2-ditetradecanoyl-sn-glycerol 3-phosphate [periplasm]
   Genes: WP_070109590.1

25. Phosphatidate transport via ABC system (n-C16:0, periplasm)
   ATP [cytosol] + H2O [cytosol] + 1,2-dihexadecanoyl-sn-glycerol 3-phosphate [cytosol] => ADP [cytosol] + H+ [cytosol] + Phosphate [cytosol] + 1,2-dihexadecanoyl-sn-glycerol 3-phosphate [periplasm]
   Genes: WP_070109590.1

26. Phosphatidate transport via ABC system (n-C16:1, periplasm)
   ATP [cytosol] + H2O [cytosol] + 1,2-dihexadec-9-enoyl-sn-glycerol 3-phosphate [cytosol] => ADP [cytosol] + H+ [cytosol] + Phosphate [cytosol] + 1,2-dihexadec-9-enoyl-sn-glycerol 3-phosphate [periplasm]
   Genes: WP_070109590.1

27. Phosphatidate transport via ABC system (n-C18:0, periplasm)
   ATP [cytosol] + H2O [cytosol] + 1,2-dioctadecanoyl-sn-glycerol 3-phosphate [cytosol] => ADP [cytosol] + H+ [cytosol] + Phosphate [cytosol] + 1,2-dioctadecanoyl-sn-glycerol 3-phosphate [periplasm]
   Genes: WP_070109590.1

28. Phosphatidate transport via ABC system (n-C18:1, periplasm)
   ATP [cytosol] + H2O [cytosol] + 1,2-dioctadec-11-enoyl-sn-glycerol 3-phosphate [cytosol] => ADP [cytosol] + H+ [cytosol] + Phosphate [cytosol] + 1,2-dioctadec-11-enoyl-sn-glycerol 3-phosphate [periplasm]
   Genes: WP_070109590.1

29. Phosphatidylethanolamine transport via ABC system (n-C12:0, periplasm)
   ATP [cytosol] + H2O [cytosol] + Phosphatidylethanolamine (didodecanoyl, n-C12:0) [cytosol] => ADP [cytosol] + H+ [cytosol] + Phosphate [cytosol] + Phosphatidylethanolamine (didodecanoyl, n-C12:0) [periplasm]
   Genes: WP_070109590.1

30. Phosphatidylethanolamine transport via ABC system (n-C14:0, periplasm)
   ATP [cytosol] + H2O [cytosol] + Phosphatidylethanolamine (ditetradecanoyl, n-C14:0) [cytosol] => ADP [cytosol] + H+ [cytosol] + Phosphate [cytosol] + Phosphatidylethanolamine (ditetradecanoyl, n-C14:0) [periplasm]
   Genes: WP_070109590.1

31. Phosphatidylethanolamine transport via ABC system (n-C16:0, periplasm)
   ATP [cytosol] + H2O [cytosol] + Phosphatidylethanolamine (dihexadecanoyl, n-C16:0) [cytosol] => ADP [cytosol] + H+ [cytosol] + Phosphate [cytosol] + Phosphatidylethanolamine (dihexadecanoyl, n-C16:0) [periplasm]
   Genes: WP_070109590.1

32. Phosphatidylethanolamine transport via ABC system (n-C16:1, periplasm)
   ATP [cytosol] + H2O [cytosol] + Phosphatidylethanolamine (dihexadec-9enoyl, n-C16:1) [cytosol] => ADP [cytosol] + H+ [cytosol] + Phosphate [cytosol] + Phosphatidylethanolamine (dihexadec-9enoyl, n-C16:1) [periplasm]
   Genes: WP_070109590.1

33. Phosphatidylethanolamine transport via ABC system (n-C18:0, periplasm)
   ATP [cytosol] + H2O [cytosol] + Phosphatidylethanolamine (dioctadecanoyl, n-C18:0) [cytosol] => ADP [cytosol] + H+ [cytosol] + Phosphate [cytosol] + Phosphatidylethanolamine (dioctadecanoyl, n-C18:0) [periplasm]
   Genes: WP_070109590.1

34. Phosphatidylethanolamine transport via ABC system (n-C18:1, periplasm)
   ATP [cytosol] + H2O [cytosol] + Phosphatidylethanolamine (dioctadec-11-enoyl, n-C18:1) [cytosol] => ADP [cytosol] + H+ [cytosol] + Phosphate [cytosol] + Phosphatidylethanolamine (dioctadec-11-enoyl, n-C18:1) [periplasm]
   Genes: WP_070109590.1

35. Phosphatidylglycerol transport via ABC system (n-C12:0, periplasm)
   ATP [cytosol] + H2O [cytosol] + Phosphatidylglycerol (didodecanoyl, n-C12:0) [cytosol] => ADP [cytosol] + H+ [cytosol] + Phosphate [cytosol] + Phosphatidylglycerol (didodecanoyl, n-C12:0) [periplasm]
   Genes: WP_070109590.1

36. Phosphatidylglycerol transport via ABC system (n-C14:0, periplasm)
   ATP [cytosol] + H2O [cytosol] + Phosphatidylglycerol (ditetradecanoyl, n-C14:0) [cytosol] => ADP [cytosol] + H+ [cytosol] + Phosphate [cytosol] + Phosphatidylglycerol (ditetradecanoyl, n-C14:0) [periplasm]
   Genes: WP_070109590.1

37. Phosphatidylglycerol transport via ABC system (n-C14:1, periplasm)
   ATP [cytosol] + H2O [cytosol] + Phosphatidylglycerol (ditetradec-7-enoyl, n-C14:1) [cytosol] => ADP [cytosol] + H+ [cytosol] + Phosphate [cytosol] + Phosphatidylglycerol (ditetradec-7-enoyl, n-C14:1) [periplasm]
   Genes: WP_070109590.1

38. Phosphatidylglycerol transport via ABC system (n-C16:0, periplasm)
   ATP [cytosol] + H2O [cytosol] + Phosphatidylglycerol (dihexadecanoyl, n-C16:0) [cytosol] => ADP [cytosol] + H+ [cytosol] + Phosphate [cytosol] + Phosphatidylglycerol (dihexadecanoyl, n-C16:0) [periplasm]
   Genes: WP_070109590.1

39. Phosphatidylglycerol transport via ABC system (n-C16:1, periplasm)
   ATP [cytosol] + H2O [cytosol] + Phosphatidylglycerol (dihexadec-9-enoyl, n-C16:1) [cytosol] => ADP [cytosol] + H+ [cytosol] + Phosphate [cytosol] + Phosphatidylglycerol (dihexadec-9-enoyl, n-C16:1) [periplasm]
   Genes: WP_070109590.1

40. Phosphatidylglycerol transport via ABC system (n-C18:0, periplasm)
   ATP [cytosol] + H2O [cytosol] + Phosphatidylglycerol (dioctadecanoyl, n-C18:0) [cytosol] => ADP [cytosol] + H+ [cytosol] + Phosphate [cytosol] + Phosphatidylglycerol (dioctadecanoyl, n-C18:0) [periplasm]
   Genes: WP_070109590.1

41. Phosphatidylglycerol transport via ABC system (n-C18:1, periplasm)
   ATP [cytosol] + H2O [cytosol] + Phosphatidylglycerol (dioctadec-11-enoyl, n-C18:1) [cytosol] => ADP [cytosol] + H+ [cytosol] + Phosphate [cytosol] + Phosphatidylglycerol (dioctadec-11-enoyl, n-C18:1) [periplasm]
   Genes: WP_070109590.1

42. Phosphatidylglycerophosphate transport via ABC system (n-C12:0, periplasm)
   ATP [cytosol] + H2O [cytosol] + Phosphatidylglycerophosphate (didodecanoyl, n-C12:0) [cytosol] => ADP [cytosol] + H+ [cytosol] + Phosphate [cytosol] + Phosphatidylglycerophosphate (didodecanoyl, n-C12:0) [periplasm]
   Genes: WP_070109590.1

43. Phosphatidylglycerophosphate transport via ABC system (n-C14:0, periplasm)
   ATP [cytosol] + H2O [cytosol] + Phosphatidylglycerophosphate (ditetradecanoyl, n-C14:0) [cytosol] => ADP [cytosol] + H+ [cytosol] + Phosphate [cytosol] + Phosphatidylglycerophosphate (ditetradecanoyl, n-C14:0) [periplasm]
   Genes: WP_070109590.1

44. Phosphatidylglycerophosphate transport via ABC system (n-C16:0, periplasm)
   ATP [cytosol] + H2O [cytosol] + Phosphatidylglycerophosphate (dihexadecanoyl, n-C16:0) [cytosol] => ADP [cytosol] + H+ [cytosol] + Phosphate [cytosol] + Phosphatidylglycerophosphate (dihexadecanoyl, n-C16:0) [periplasm]
   Genes: WP_070109590.1

45. Phosphatidylglycerophosphate transport via ABC system (n-C16:1, periplasm)
   ATP [cytosol] + H2O [cytosol] + Phosphatidylglycerophosphate (dihexadec-9-enoyl, n-C16:1) [cytosol] => ADP [cytosol] + H+ [cytosol] + Phosphate [cytosol] + Phosphatidylglycerophosphate (dihexadec-9-enoyl, n-C16:1) [periplasm]
   Genes: WP_070109590.1

46. Phosphatidylglycerophosphate transport via ABC system (n-C18:0, periplasm)
   ATP [cytosol] + H2O [cytosol] + Phosphatidylglycerophosphate (dioctadecanoyl, n-C18:0) [cytosol] => ADP [cytosol] + H+ [cytosol] + Phosphate [cytosol] + Phosphatidylglycerophosphate (dioctadecanoyl, n-C18:0) [periplasm]
   Genes: WP_070109590.1

47. Phosphatidylglycerophosphate transport via ABC system (n-C18:1, periplasm)
   ATP [cytosol] + H2O [cytosol] + Phosphatidylglycerophosphate (dioctadec-11-enoyl, n-C18:1) [cytosol] => ADP [cytosol] + H+ [cytosol] + Phosphate [cytosol] + Phosphatidylglycerophosphate (dioctadec-11-enoyl, n-C18:1) [periplasm]
   Genes: WP_070109590.1

48. Na+/Propionate symporter (periplasm)
   Sodium [periplasm] + Propionate (n-C3:0) [periplasm] => Sodium [cytosol] + Propionate (n-C3:0) [cytosol]
   Genes: WP_070111333.1

49. L-proline reversible transport via proton symport (periplasm)
   H+ [periplasm] + L-Proline [periplasm] <=> H+ [cytosol] + L-Proline [cytosol]

50. Na+/Proline-L symporter (periplasm)
   Sodium [periplasm] + L-Proline [periplasm] => Sodium [cytosol] + L-Proline [cytosol]
   Genes: WP_070111333.1

51. Putrescine transport via ABC system (periplasm), EC 3.6.3.31
   ATP [cytosol] + H2O [cytosol] + Putrescine [periplasm] => ADP [cytosol] + H+ [cytosol] + Phosphate [cytosol] + Putrescine [cytosol]
   Genes: WP_070111193.1 or (WP_070111193.1 and WP_070111195.1 and WP_070111197.1 and WP_070111202.1)

52. D-ribose transport via ABC system (periplasm), EC 3.6.3.17
   ATP [cytosol] + H2O [cytosol] + D-Ribose [periplasm] => ADP [cytosol] + H+ [cytosol] + Phosphate [cytosol] + D-Ribose [cytosol]
   Genes: WP_070110127.1 or (WP_070111177.1 and WP_070111179.1 and WP_070111181.1 and WP_070111184.1)

53. L-cysteine uptake via ABC system (periplasm), EC 3.6.3.21
   ATP [cytosol] + H2O [cytosol] + L-Cysteine [periplasm] => ADP [cytosol] + L-Cysteine [cytosol] + H+ [cytosol] + Phosphate [cytosol]
   Genes: WP_070111042.1 and WP_070111044.1 and WP_070111046.1

54. L-cysteine export via facilitated transport
   L-Cysteine [cytosol] => L-Cysteine [periplasm]
   Genes: WP_070109803.1 or WP_070110124.1

55. D-arabinose transport via proton symport (periplasm)
   H+ [periplasm] + D Arabinose [periplasm] => H+ [cytosol] + D Arabinose [cytosol]

56. D-arabinose transport via proton antiport (periplasm)
   H+ [periplasm] + D Arabinose [cytosol] => H+ [cytosol] + D Arabinose [periplasm]
   Genes: WP_070111175.1

57. Spermidine transport via ABC system (periplasm), EC 3.6.3.31
   ATP [cytosol] + H2O [cytosol] + Spermidine [periplasm] => ADP [cytosol] + H+ [cytosol] + Phosphate [cytosol] + Spermidine [cytosol]
   Genes: WP_070111193.1 and WP_070111195.1 and WP_070111197.1 and WP_070111202.1

58. Spermidine transport out via proton antiport (periplasm)
   Spermidine [cytosol] + H+ [periplasm] => H+ [cytosol] + Spermidine [periplasm]

Genes: WP_070110307.1, WP_070109983.1, WP_070110668.1, WP_070111042.1, WP_070111044.1, WP_070111046.1, WP_070109803.1, WP_070110124.1, WP_070111175.1, WP_070109120.1, WP_070109590.1, WP_070111333.1, WP_070111193.1, WP_070111195.1, WP_070111197.1, WP_070111202.1, WP_070110127.1, WP_070111177.1, WP_070111179.1, WP_070111181.1, WP_070111184.1

Subsystem: Transport, Inner Membrane